African trypanosomiasis - Macaca mulatta (rhesus monkey)
KEGG pathway mcc05143
Organism: Macaca mulatta (rhesus monkey) (Eukaryotes > Animals > Mammals > Primates)
The steps and any description are KEGG's general ones. This genome's genes are matched to them by orthology.
Class: Human Diseases > Infectious disease: parasitic

Trypanosoma brucei, the parasite responsible for African trypanosomiasis (sleeping sickness), are spread by the tsetse fly in sub-Saharan Africa. The parasites are able to pass through the blood-brain barrier and cause neurological damage by inducing cytokines like TNF alpha, IFN gamma, and IL1. These cytokines and other metabolites such as nitric oxide and somnogenic prostaglandin D2 disturb circadian rhythms in patients with African trypanosomiasis.

Interactions and regulation (reference wiring, genes placed by orthology):
* TNF induces expression of VCAM1, SELE and ICAM1.
* FASLG activates FAS by binding.
* TLR9 activates MYD88.
* HBA/HBA1/HBB binds 709274 [HPR].
* THOP1 inhibits KNG1.
* IFNG induces expression of ICAM1 and IDO1/IDO2.
* F2RL1 activates GNAQ.
* GNAQ indirectly activates PLCB2 group (PLCB2, PLCB3, PLCB1, PLCB4).
* PLCB2 group indirectly activates PRKCA/PRKCB/PRKCG via Calcium cation.

Genes:
* IDO1 (574370): indoleamine 2,3-dioxygenase 1 [K00463; EC 1.13.11.52]
* IDO2 (707424): indoleamine 2,3-dioxygenase 2 isoform X1 [K00463; EC 1.13.11.52]
* THOP1 (721578): thimet oligopeptidase [K01392; EC 3.4.24.15]
* PRKCA (718412): protein kinase C alpha type [K02677; EC 2.7.11.13]
* TNF (715467): tumor necrosis factor [K03156]
* KNG1 (707466): kininogen-1 [K03898]
* F2RL1 (707479): proteinase-activated receptor 2 [K04234]
* FASLG (574159): tumor necrosis factor ligand superfamily member 6 [K04389]
* FAS (574332): tumor necrosis factor receptor superfamily member 6 precursor [K04390]
* IL1B (704701): interleukin-1 beta precursor [K04519]
* GNAQ (705680): guanine nucleotide-binding protein G(q) subunit alpha [K04634]
* IFNG (574282): interferon gamma precursor [K04687]
* MYD88 (696494): myeloid differentiation primary response protein MyD88 [K04729]
* IL6 (705819): interleukin-6 precursor [K05405]
* IL12A (703205): interleukin-12 subunit alpha [K05406]
* IL12B (694747): interleukin-12 subunit beta precursor [K05425]
* IL10 (694931): interleukin-10 precursor [K05443]
* IL18 (574151): interleukin-18 [K05482]
* PLCB2 (701951): 1-phosphatidylinositol 4,5-bisphosphate phosphodiesterase beta-2 [K05858; EC 3.1.4.11]
* PLCB3 (717764): 1-phosphatidylinositol 4,5-bisphosphate phosphodiesterase beta-3 [K05858; EC 3.1.4.11]
* PLCB1 (718387): 1-phosphatidylinositol 4,5-bisphosphate phosphodiesterase beta-1 [K05858; EC 3.1.4.11]
* PLCB4 (718418): 1-phosphatidylinositol 4,5-bisphosphate phosphodiesterase beta-4 isoform X3 [K05858; EC 3.1.4.11]
* LAMA4 (696685): laminin subunit alpha-4 isoform X1 [K06241]
* ICAM1 (712280): intercellular adhesion molecule 1 precursor [K06490]
* SELE (701538): E-selectin [K06494]
* VCAM1 (712036): vascular cell adhesion protein 1 [K06527]
* 106996003: immunoglobulin heavy chain [K06856]
* 106999628: immunoglobulin heavy chain [K06856]
* 114675805: immunoglobulin heavy chain [K06856]
* 114679736: immunoglobulin heavy chain [K06856]
* 714419: immunoglobulin heavy chain [K06856]
* 720452: immunoglobulin heavy chain [K06856]
* 720904: immunoglobulin heavy chain [K06856]
* 720935: immunoglobulin heavy chain [K06856]
* 720985: immunoglobulin heavy chain [K06856]
* 721002: immunoglobulin heavy chain [K06856]
* 721083: immunoglobulin heavy chain [K06856]
* 722278: immunoglobulin heavy chain [K06856]
* APOA1 (696969): apolipoprotein A-I [K08757]
* TLR9 (574395): toll-like receptor 9 precursor [K10161]
* NPPA (714994): natriuretic peptides A [K12334]
* HBA (693930): hemoglobin subunit alpha [K13822]
* HBA1 (701930): LOW QUALITY PROTEIN: hemoglobin subunit alpha [K13822]
* HBB (715559): hemoglobin subunit beta [K13823]
* 709274: haptoglobin-related protein [K14477]
* PRKCB (701195): protein kinase C beta type [K19662; EC 2.7.11.13]
* PRKCG (720263): protein kinase C gamma type [K19663; EC 2.7.11.13]
* APOL1 (100424485): apolipoprotein L1 [K23585]
